Organism: Furculomyces boomerangus. Proteins placed by automatic annotation (unreviewed entries).

Sub-pathway: CDP-diacylglycerol from sn-glycerol 3-phosphate
Step 3 of 3: phosphatidate cytidylyltransferase (EC 2.7.7.41). Genes: BB559_004592 (A0A2T9YDS0)
  a 1,2-diacyl-sn-glycero-3-phosphate + CTP + H(+) = a CDP-1,2-diacyl-sn-glycerol + diphosphate [RHEA:16229]

Not placed at a step:
Other members. Genes: BB559_005260 (A0A2T9Y9N8)

Pathway: CDP-diacylglycerol biosynthesis (phospholipid metabolism) in Furculomyces boomerangus.
